queuosine biosynthesis II (queuine salvage)

Organism: Amborella trichopoda
Source: AmborellaCyc enzyme list, placed on PMN pathways by enzyme name (computationally predicted pathway/genome database)

Identifier: PWY-8105
Pathway class: Queuosine Biosynthesis and Salvage
Evidence in the reference record: computational

Reaction steps:
1. queuine + a guanine34 in tRNA => a queuosine34 in tRNA + guanine (EC 2.4.2.64; QUEUOSINE-TRNA-RIBOSYLTRANSFERASE-RXN)
   enzyme: tRNA-guanine(34) transglycosylase, encoded by V1.0_SCAFFOLD00008.79, V1.0_SCAFFOLD00099.9

Genes (2): V1.0_SCAFFOLD00008.79, V1.0_SCAFFOLD00099.9
